MapMan bin: Multi-process regulation > Rop-GTPase regulatory system > RopGEF guanine nucleotide exchange factor activities > exchange factor (PRONE)
Species: Asparagus officinalis
Database: MapMan bin assignment (PLAZA 5.0)
Identifier: 27.4.3.1
Parent bin: Multi-process regulation > Rop-GTPase regulatory system > RopGEF guanine nucleotide exchange factor activities

Genes assigned to this bin (7):
evm.TU.AsparagusV1_06.1534.V1.1, evm.TU.AsparagusV1_01.1541.V1.1, evm.TU.AsparagusV1_01.1121.V1.1, evm.TU.AsparagusV1_07.103.V1.1, evm.TU.AsparagusV1_07.2306.V1.1, evm.TU.AsparagusV1_05.263.V1.1, evm.TU.AsparagusV1_Unassigned.209.V1.1
